Pathway: DNA replication - Rhodocaloribacter litoris
KEGG pathway rlo03030
Organism: Rhodocaloribacter litoris (Prokaryotes > Bacteria > Rhodothermota > Rhodocaloribacter)
Projected from a reference pathway through KEGG orthologs, so not all of it need apply to this organism.
Only part of this genome's gene assignments is listed here.
Class: Genetic Information Processing > Replication and repair

[Genes]
- ligA (GQ464_001100): NAD-dependent DNA ligase LigA [K01972; EC 6.5.1.2]
- dnaG (GQ464_016700): DNA primase [K02316; EC 2.7.7.101]
- polA (GQ464_015720): DNA polymerase I [K02335; EC 2.7.7.7]
- dnaE (GQ464_012480): DNA polymerase III subunit alpha [K02337; EC 2.7.7.7]
- dnaN (GQ464_009675): DNA polymerase III subunit beta [K02338; EC 2.7.7.7]
- holA (GQ464_008805): DNA polymerase III subunit delta [K02340; EC 2.7.7.7]
- holB (GQ464_006655): DNA polymerase III subunit delta' [K02341; EC 2.7.7.7]
- GQ464_014595: DEDD exonuclease domain-containing protein [K02342; EC 2.7.7.7]
- dnaX (GQ464_013365): DNA polymerase III subunit gamma/tau [K02343; EC 2.7.7.7]
- rnhA (GQ464_003915): ribonuclease HI [K03469; EC 3.1.26.4]
- GQ464_004575: ribonuclease HII [K03470; EC 3.1.26.4]
